Exchange and demand reactions in unclassified Parabacteroides (metagenomic species pangenome msp_0590)
Subsystem of Gut microbiome atlas model msp_0590, a genome-scale metabolic model of unclassified Parabacteroides (metagenomic species pangenome msp_0590). It holds 133 reactions.

Boundary reactions, boundary, both ways: Cl-; Cu2+; Mg; Ca2+; H2O; H2; Fe2+; fe3; L-Alanine; L-Arginine; L-Asparagine; L-Aspartate; L-Cysteine; L-Glutamate; L-Glutamine; L-Histidine; L-Isoleucine; L-Leucine; L-Lysine; L-Methionine; L-Phenylalanine; L-Threonine; L-Tryptophan; L-Tyrosine; L-Valine; Glycine; L-Proline; Mn2+; Co2+; Folate; H+; Zn2+; L-Serine.

Boundary reactions, boundary, enters the system: Sulfate; Nitrite; Phosphate; D-Glucose; Adenosine; AMP; Deoxyadenosine; Deoxycytidine; D-Ribose; Heme; HYXN; Inosine; LACT; L-Arabinose; Maltose; Niacin; Pyridoxal; Riboflavin; Sucrose; Thyminose; Uracil; Uridine; PAN; D-Fructose; D-Mannose; beta D-Galactose; Starch; Melibiose.

Boundary reactions, boundary, leaves the system: NH3; Biomass; D-Lactate; Ethanol; Formate; Propionate; CO2; Acetate; Succinate; H2S; Acetaldehyde; Choline; Acetoacetate; Formaldehyde; Fumarate; indol; Isovaleric acid.

Boundary reactions, boundary, closed by default: O2; Amylotriose; BIOT; Cytidine; Cytosine; D-Alanine; Deoxyguanosine; Deoxyinosine; Deoxyuridine; D-Serine; GLUM; Glycerol; GSH; Guanine; Homocysteine; L-Inositol; Ornithine; PPi; XAN; 5'-Deoxyadenosine; Calomide; Cbl; Citrate; Cys-Gly; Glycolaldehyde; Maltohexaose; Methanol; N-Acetyl-D-glucosamine; Putrescine; Sorbitol; Spermidine; Taurine; Thiamin; Oxidized glutathione; Adenine; Nicotinamide; 4-Hydroxybenzoate; D-Glutamate; N-Acetyl-D-mannosamine; Siroheme; Menaquinone 7; 2-Demethylmenaquinone 8; Menaquinone 8; Ubiquinone-8; ABEE; Neu5Ac; Nicotinamide ribonucleotide; 1,2-Diacyl-sn-glycerol dioctadecanoyl; Cholesterol; L-Fucose; Arabinan; Amylose; Melitose; H2O2; Sulfite.